ceramide degradation

Organism: Trifolium pratense
Source: RedcloverCyc enzyme list, placed on PMN pathways by enzyme name (computationally predicted pathway/genome database)

Identifier: PWY-6483
Pathway class: Fatty Acid and Lipid Degradation
Evidence in the reference record: computational

Summary (from the reference record of this pathway):
General Background Sphingolipids are ubiquitous cell components present in eukaryotes and bacteria. A sphingolipid molecule is typically composed of a long-chain base (LCB, also known as sphingoid base), an amide linked fatty acyl chain, and a polar head. Ceramides (without a polar head group), glycosylceramides, and glycosylinositolphosphoceramides (GIPCs) are the predominant plant sphingolipids. Sphingomyelin, with phosphocholine as the polar head group, is the major sphingolipid in animals. Yeast contains predominantly inositolphosphoceramides (reviewed in [PMID 20028469]. Some physiological roles of sphingolipids have been determined. Ceramides have been well known as inducers of programmed cell death in animal cells, and the same role was evidenced in plants (reviewed in [PMID 20028469]). In plants, GIPCs are involved in maintaining Golgi and ER integrity, in symbiosis, and function as GPI anchors for proteins (reviewed in [PMID 20028469]). Glycosylsphingolipids play roles in increasing plasma membrane stability, reducing ion permeability and pathogenesis. They were also implicated in chilling and freezing tolerance, as well as drought tolerance in plants (reviewed in [PMID 20028469]). Free LCBs (sphingoids) and phosphorylated LCBs (LCB-Ps, sphingoid 1-phosphates) were implicated as mediators of cellular responses. Like ceramides, LCBs were shown to promote programmed cell death in mammalian and plant cells. LCB-Ps were shown to be signaling intermediates in various cellular responses such as proliferation, differentiation, and cytoskeleton organization (reviewed in [PMID 20028469]). About This Pathway Ceramides are degraded by ceramidases. Ceramidases hydrolyze the N-acyl linkage between the long chain bases and the fatty acyl moieties. Ceramidases have been well characterized from human, yeast and a number of other organisms. The only characterized plant ceramidase is a rice ceramidase which however did not act with any of the predominant plant ceramides in vitro [PMID 18547394]. Expressing the rice ceramidase in a yeast mutant increased the yeast endogenous phytoceramide level, which indicated a reverse ceramidase activity of the rice enzyme. The in planta role of this plant ceramidase is unclear. Free long chain bases liberated from ceramides are further degraded into corresponding aldehydes and a phosphorylethanolamine via the intermediate long chain base 1-phosphates.

Steps:
1. a ceramide + H2O => a sphingoid base + a fatty acid (EC 3.5.1.23; RXN-11375)
   no enzyme is linked to this step in the database
2. a sphingoid base + ATP => a sphingoid 1-phosphate + ADP + H+ (EC 2.7.1.91; RXN-11376)
   enzyme: sphingoid base kinase, encoded by TP57577_TGAC_V2_GENE25204, TP57577_TGAC_V2_GENE36758, TP57577_TGAC_V2_GENE31521
3. a sphingoid 1-phosphate => O-phosphoethanolamine + an aldehyde (RXN-11377)
   no enzyme is linked to this step in the database

Genes (3): TP57577_TGAC_V2_GENE25204, TP57577_TGAC_V2_GENE36758, TP57577_TGAC_V2_GENE31521
